A KEGG organism pathway
Organism: Streptomyces griseoincarnatus (Prokaryotes > Bacteria > Actinomycetota > Streptomyces)
Projected from a reference pathway through KEGG orthologs, so not all of it need apply to this organism.

Reaction sequence 1 (genes listed for only part of it)
Step 1: Palmitoyl-CoA => trans-Hexadec-2-enoyl-CoA. Palmitoyl-CoA + FAD <=> trans-Hexadec-2-enoyl-CoA + FADH2 (R01279, EC 1.3.8.7, 1.3.8.8). Catalysed by acyl-CoA dehydrogenase: UBV09_06720, UBV09_26195; long-chain-acyl-CoA dehydrogenase: UBV09_12125.
Step 2: trans-Hexadec-2-enoyl-CoA <=> (S)-3-Hydroxyhexadecanoyl-CoA. (S)-3-Hydroxyhexadecanoyl-CoA <=> trans-Hexadec-2-enoyl-CoA + H2O (R04738, EC 4.2.1.17). Catalysed by enoyl-CoA hydratase: UBV09_23795; 3-hydroxyacyl-CoA dehydrogenase / enoyl-CoA hydratase / 3-hydroxybutyryl-CoA epimerase: UBV09_29595.
Step 3: (S)-3-Hydroxyhexadecanoyl-CoA <=> 3-Oxopalmitoyl-CoA. (S)-3-Hydroxyhexadecanoyl-CoA + NAD+ <=> 3-Oxopalmitoyl-CoA + NADH + H+ (R04737, EC 1.1.1.35). Catalysed by 3-hydroxyacyl-CoA dehydrogenase / enoyl-CoA hydratase / 3-hydroxybutyryl-CoA epimerase: UBV09_29595.
Step 4: 3-Oxopalmitoyl-CoA <=> Tetradecanoyl-CoA + Acetyl-CoA. Tetradecanoyl-CoA + Acetyl-CoA <=> CoA + 3-Oxopalmitoyl-CoA (R03991, EC 2.3.1.16). Catalysed by acetyl-CoA acyltransferase: UBV09_04805, UBV09_26590.
Step 5: Tetradecanoyl-CoA => trans-Tetradec-2-enoyl-CoA. Tetradecanoyl-CoA + FAD <=> trans-Tetradec-2-enoyl-CoA + FADH2 (R03990, EC 1.3.8.7, 1.3.8.8). Catalysed by acyl-CoA dehydrogenase: UBV09_06720, UBV09_26195; long-chain-acyl-CoA dehydrogenase: UBV09_12125.
Step 6: trans-Tetradec-2-enoyl-CoA <=> (S)-3-Hydroxytetradecanoyl-CoA. (S)-3-Hydroxytetradecanoyl-CoA <=> trans-Tetradec-2-enoyl-CoA + H2O (R04740, EC 4.2.1.17). Catalysed by enoyl-CoA hydratase: UBV09_23795; 3-hydroxyacyl-CoA dehydrogenase / enoyl-CoA hydratase / 3-hydroxybutyryl-CoA epimerase: UBV09_29595.
Step 7: (S)-3-Hydroxytetradecanoyl-CoA <=> 3-Oxotetradecanoyl-CoA. (S)-3-Hydroxytetradecanoyl-CoA + NAD+ <=> 3-Oxotetradecanoyl-CoA + NADH (R04739, EC 1.1.1.35). Catalysed by 3-hydroxyacyl-CoA dehydrogenase / enoyl-CoA hydratase / 3-hydroxybutyryl-CoA epimerase: UBV09_29595.
Step 8: 3-Oxotetradecanoyl-CoA <=> Lauroyl-CoA + Acetyl-CoA. Lauroyl-CoA + Acetyl-CoA <=> CoA + 3-Oxotetradecanoyl-CoA (R03858, EC 2.3.1.16). Catalysed by acetyl-CoA acyltransferase: UBV09_04805, UBV09_26590.
Step 9: Lauroyl-CoA => 2-trans-Dodecenoyl-CoA. Lauroyl-CoA + FAD <=> 2-trans-Dodecenoyl-CoA + FADH2 (R03857, EC 1.3.8.7, 1.3.8.8). Catalysed by acyl-CoA dehydrogenase: UBV09_06720, UBV09_26195; long-chain-acyl-CoA dehydrogenase: UBV09_12125.
Step 10: 2-trans-Dodecenoyl-CoA <=> (S)-3-Hydroxydodecanoyl-CoA. (S)-3-Hydroxydodecanoyl-CoA <=> 2-trans-Dodecenoyl-CoA + H2O (R04170, EC 4.2.1.17). Catalysed by enoyl-CoA hydratase: UBV09_23795; 3-hydroxyacyl-CoA dehydrogenase / enoyl-CoA hydratase / 3-hydroxybutyryl-CoA epimerase: UBV09_29595.
Step 11: (S)-3-Hydroxydodecanoyl-CoA <=> 3-Oxododecanoyl-CoA. (S)-3-Hydroxydodecanoyl-CoA + NAD+ <=> 3-Oxododecanoyl-CoA + NADH + H+ (R04741, EC 1.1.1.35). Catalysed by 3-hydroxyacyl-CoA dehydrogenase / enoyl-CoA hydratase / 3-hydroxybutyryl-CoA epimerase: UBV09_29595.
Step 12: 3-Oxododecanoyl-CoA <=> Decanoyl-CoA + Acetyl-CoA. Decanoyl-CoA + Acetyl-CoA <=> CoA + 3-Oxododecanoyl-CoA (R04742, EC 2.3.1.16). Catalysed by acetyl-CoA acyltransferase: UBV09_04805, UBV09_26590.
Step 13: Decanoyl-CoA => trans-Dec-2-enoyl-CoA. Decanoyl-CoA + FAD <=> trans-Dec-2-enoyl-CoA + FADH2 (R04754, EC 1.3.8.7, 1.3.8.8). Catalysed by acyl-CoA dehydrogenase: UBV09_06720, UBV09_26195; long-chain-acyl-CoA dehydrogenase: UBV09_12125.
Step 14: trans-Dec-2-enoyl-CoA <=> (S)-Hydroxydecanoyl-CoA. (S)-Hydroxydecanoyl-CoA <=> trans-Dec-2-enoyl-CoA + H2O (R04744, EC 4.2.1.17). Catalysed by enoyl-CoA hydratase: UBV09_23795; 3-hydroxyacyl-CoA dehydrogenase / enoyl-CoA hydratase / 3-hydroxybutyryl-CoA epimerase: UBV09_29595.
Step 15: (S)-Hydroxydecanoyl-CoA <=> 3-Oxodecanoyl-CoA. Reaction R04743. No gene is listed for this step.
Step 16: 3-Oxodecanoyl-CoA <=> Octanoyl-CoA + Acetyl-CoA. Octanoyl-CoA + Acetyl-CoA <=> CoA + 3-Oxodecanoyl-CoA (R03778, EC 2.3.1.16). Catalysed by acetyl-CoA acyltransferase: UBV09_04805, UBV09_26590.
Step 17: Octanoyl-CoA => trans-Oct-2-enoyl-CoA. Octanoyl-CoA + FAD <=> trans-Oct-2-enoyl-CoA + FADH2 (R03777, EC 1.3.8.7, 1.3.8.8). Catalysed by acyl-CoA dehydrogenase: UBV09_06720, UBV09_26195; long-chain-acyl-CoA dehydrogenase: UBV09_12125.
Step 18: trans-Oct-2-enoyl-CoA <=> (S)-3-Hydroxyoctanoyl-CoA. (S)-3-Hydroxyoctanoyl-CoA <=> trans-Oct-2-enoyl-CoA + H2O (R04746, EC 4.2.1.17). Catalysed by enoyl-CoA hydratase: UBV09_23795; 3-hydroxyacyl-CoA dehydrogenase / enoyl-CoA hydratase / 3-hydroxybutyryl-CoA epimerase: UBV09_29595.
Step 19: (S)-3-Hydroxyoctanoyl-CoA <=> 3-Oxooctanoyl-CoA. (S)-3-Hydroxyoctanoyl-CoA + NAD+ <=> 3-Oxooctanoyl-CoA + NADH + H+ (R04745, EC 1.1.1.35). Catalysed by 3-hydroxyacyl-CoA dehydrogenase / enoyl-CoA hydratase / 3-hydroxybutyryl-CoA epimerase: UBV09_29595.
Step 20: 3-Oxooctanoyl-CoA <=> Hexanoyl-CoA + Acetyl-CoA. Hexanoyl-CoA + Acetyl-CoA <=> CoA + 3-Oxooctanoyl-CoA (R04747, EC 2.3.1.16). Catalysed by acetyl-CoA acyltransferase: UBV09_04805, UBV09_26590.
Step 21: Hexanoyl-CoA => trans-Hex-2-enoyl-CoA. Hexanoyl-CoA + FAD <=> trans-Hex-2-enoyl-CoA + FADH2 (R04751, EC 1.3.8.7, 1.3.8.8). Catalysed by acyl-CoA dehydrogenase: UBV09_06720, UBV09_26195; long-chain-acyl-CoA dehydrogenase: UBV09_12125.
Step 22: trans-Hex-2-enoyl-CoA <=> (S)-Hydroxyhexanoyl-CoA. (S)-Hydroxyhexanoyl-CoA <=> trans-Hex-2-enoyl-CoA + H2O (R04749, EC 4.2.1.17). Catalysed by enoyl-CoA hydratase: UBV09_23795; 3-hydroxyacyl-CoA dehydrogenase / enoyl-CoA hydratase / 3-hydroxybutyryl-CoA epimerase: UBV09_29595.
Step 23: (S)-Hydroxyhexanoyl-CoA <=> 3-Oxohexanoyl-CoA. (S)-Hydroxyhexanoyl-CoA + NAD+ <=> 3-Oxohexanoyl-CoA + NADH + H+ (R04748, EC 1.1.1.35). Catalysed by 3-hydroxyacyl-CoA dehydrogenase / enoyl-CoA hydratase / 3-hydroxybutyryl-CoA epimerase: UBV09_29595.
Step 24: 3-Oxohexanoyl-CoA <=> Butanoyl-CoA + Acetyl-CoA. Acetyl-CoA + Butanoyl-CoA <=> CoA + 3-Oxohexanoyl-CoA (R01177, EC 2.3.1.16, 2.3.1.9). Catalysed by acetyl-CoA C-acetyltransferase: UBV09_13605, UBV09_19395, UBV09_23525, UBV09_29590; acetyl-CoA acyltransferase: UBV09_04805, UBV09_26590.
Step 25: Butanoyl-CoA => Crotonoyl-CoA. Butanoyl-CoA + FAD <=> FADH2 + Crotonoyl-CoA (R01175, EC 1.3.8.7). Catalysed by acyl-CoA dehydrogenase: UBV09_06720, UBV09_26195.
Step 26: Crotonoyl-CoA <=> (S)-3-Hydroxybutanoyl-CoA. (S)-3-Hydroxybutanoyl-CoA <=> Crotonoyl-CoA + H2O (R03026, EC 4.2.1.17). Catalysed by enoyl-CoA hydratase: UBV09_23795; 3-hydroxyacyl-CoA dehydrogenase / enoyl-CoA hydratase / 3-hydroxybutyryl-CoA epimerase: UBV09_29595.
Step 27: (S)-3-Hydroxybutanoyl-CoA <=> Acetoacetyl-CoA. (S)-3-Hydroxybutanoyl-CoA + NAD+ <=> Acetoacetyl-CoA + NADH + H+ (R01975, EC 1.1.1.35). Catalysed by 3-hydroxyacyl-CoA dehydrogenase / enoyl-CoA hydratase / 3-hydroxybutyryl-CoA epimerase: UBV09_29595.
Step 28: Acetoacetyl-CoA <=> Acetyl-CoA. 2 Acetyl-CoA <=> CoA + Acetoacetyl-CoA (R00238, EC 2.3.1.16, 2.3.1.9). Catalysed by acetyl-CoA C-acetyltransferase: UBV09_13605, UBV09_19395, UBV09_23525, UBV09_29590; acetyl-CoA acyltransferase: UBV09_04805, UBV09_26590.

Further reactions
  Hexadecanoic acid <=> Palmitoyl-CoA. ATP + Hexadecanoic acid + CoA <=> AMP + Palmitoyl-CoA + Diphosphate (R01280, EC 6.2.1.3). Catalysed by long-chain-fatty-acid---CoA ligase: UBV09_02775, UBV09_08980, UBV09_11045, UBV09_19400, UBV09_28695, UBV09_32210.
  (S)-3-Hydroxybutanoyl-CoA <=> (R)-3-Hydroxybutanoyl-CoA (R03276, EC 5.1.2.3). Catalysed by 3-hydroxyacyl-CoA dehydrogenase / enoyl-CoA hydratase / 3-hydroxybutyryl-CoA epimerase: UBV09_29595.
  Glutaryl-CoA => Crotonoyl-CoA. Glutaryl-CoA + FAD <=> FADH2 + Crotonoyl-CoA + CO2 (R02487, EC 1.3.8.6). Catalysed by glutaryl-CoA dehydrogenase: UBV09_06990.
  Primary alcohol <=> Aldehyde. Primary alcohol + NAD+ <=> Aldehyde + NADH + H+ (R00623, EC 1.1.1.1). Catalysed by alcohol dehydrogenase: UBV09_03475; S-(hydroxymethyl)glutathione dehydrogenase / alcohol dehydrogenase: UBV09_06805; acetaldehyde dehydrogenase / alcohol dehydrogenase: adhE (UBV09_01680); alcohol dehydrogenase, propanol-preferring: adhP (UBV09_01785).
  Aldehyde <=> Fatty acid. Aldehyde + NAD+ + H2O <=> Fatty acid + NADH + H+ (R00631, EC 1.2.1.3). Catalysed by aldehyde dehydrogenase (NAD+): UBV09_06810, UBV09_18540, UBV09_21270.
  Oxidized rubredoxin => Reduced rubredoxin. 2 Reduced rubredoxin + NAD+ + H+ <=> 2 Oxidized rubredoxin + NADH (R02000, EC 1.18.1.3). Catalysed by 3-phenylpropionate/trans-cinnamate dioxygenase ferredoxin reductase component: UBV09_08860, UBV09_10600.

The pathway described above: Fatty acid degradation - Streptomyces griseoincarnatus
KEGG pathway sgro00071
Class: Metabolism > Lipid metabolism

Modules complete in this genome
  beta-Oxidation, acyl-CoA synthesis (M00086)
  beta-Oxidation (M00087)
